EMBL GEMs Bernardetia litoralis DSM 6794: Tyrosine, Tryptophan, and Phenylalanine Metabolism
Organism: Bernardetia litoralis DSM 6794
19 reactions and 19 genes.
The model file names no subsystems; reactions are grouped by the subsystem or pathway that their identifiers have in BiGG, VMH, KEGG or MetaCyc, so a group may be only a fragment of its pathway.

- D-Erythrose 4-phosphate + H2O + Phosphoenolpyruvate => 2-Dehydro-3-deoxy-D-arabino-heptonate 7-phosphate + Phosphate in the cytosol. 3-deoxy-D-arabino-heptulosonate 7-phosphate synthetase (EC 2.5.1.54), encoded by WP_014798482.1.
- 2-Dehydro-3-deoxy-D-arabino-heptonate 7-phosphate => 3-Dehydroquinate + Phosphate in the cytosol. 3-dehydroquinate synthase (EC 4.2.3.4), encoded by WP_014797360.1.
- 3-Dehydroquinate => 3-Dehydroshikimate + H2O in the cytosol. 3-dehydroquinate dehydratase, irreversible (EC 4.2.1.10), encoded by WP_014796681.1.
- 3-Dehydroshikimate + H+ + Nicotinamide adenine dinucleotide phosphate - reduced <=> Nicotinamide adenine dinucleotide phosphate + Shikimate in the cytosol. Shikimate dehydrogenase (EC 1.1.1.282), encoded by WP_014797006.1.
- ATP + Shikimate => ADP + H+ + Shikimate 5-phosphate in the cytosol. Shikimate kinase (EC 2.7.1.71), encoded by WP_014796050.1.
- Phosphoenolpyruvate + Shikimate 5-phosphate <=> 5-O-(1-Carboxyvinyl)-3-phosphoshikimate + Phosphate in the cytosol. 3-phosphoshikimate 1-carboxyvinyltransferase (EC 2.5.1.19), encoded by WP_014798548.1.
- 5-O-(1-Carboxyvinyl)-3-phosphoshikimate => Chorismate + Phosphate in the cytosol. Chorismate synthase (EC 4.2.3.5), encoded by WP_014799508.1.
- Chorismate + L-Glutamine => Anthranilate + L-Glutamate + H+ + Pyruvate in the cytosol. Anthranilate synthase (EC 4.1.3.27), encoded by WP_014799066.1 or WP_014799069.1 or (WP_014796180.1 and WP_014799066.1) or (WP_014799066.1 and WP_014799067.1).
- Anthranilate + 5-Phospho-alpha-D-ribose 1-diphosphate => Diphosphate + N-(5-Phospho-D-ribosyl)anthranilate in the cytosol. Anthranilate phosphoribosyltransferase (EC 2.4.2.18), encoded by WP_014799066.1 or WP_014799069.1.
- N-(5-Phospho-D-ribosyl)anthranilate => 1-(2-Carboxyphenylamino)-1-deoxy-D-ribulose 5-phosphate in the cytosol. Phosphoribosylanthranilate isomerase (irreversible) (EC 5.3.1.24), encoded by WP_014799434.1.
- 1-(2-Carboxyphenylamino)-1-deoxy-D-ribulose 5-phosphate + H+ => C'-(3-Indolyl)-glycerol 3-phosphate + CO2 + H2O in the cytosol. Indole-3-glycerol-phosphate synthase (EC 4.1.1.48), encoded by WP_014799070.1.
- C'-(3-Indolyl)-glycerol 3-phosphate + L-Serine => Glyceraldehyde 3-phosphate + H2O + L-Tryptophan in the cytosol. Tryptophan synthase (indoleglycerol phosphate) (EC 4.2.1.20), encoded by WP_014797845.1 or (WP_014797845.1 and WP_014798762.1).
- C'-(3-Indolyl)-glycerol 3-phosphate => Glyceraldehyde 3-phosphate + Indole in the cytosol. Tryptophan synthase (indoleglycerol phosphate) (EC 4.2.1.20), encoded by WP_014797845.1.
- Indole + L-Serine => H2O + L-Tryptophan in the cytosol. Tryptophan synthase (indole) (EC 4.2.1.20), encoded by WP_014798762.1.
- 2-Oxoglutarate + L-Phenylalanine <=> L-Glutamate + Phenylpyruvate in the cytosol. Phenylalanine transaminase (EC 2.6.1.9), encoded by WP_014796396.1 or WP_014796748.1.
- 2-Oxoglutarate + L-Tyrosine <=> 3-(4-Hydroxyphenyl)pyruvate + L-Glutamate in the cytosol. Tyrosine transaminase (EC 2.6.1.1, 2.6.1.5, 2.6.1.57), encoded by WP_014796396.1 or WP_014796748.1.
- Chorismate => Prephenate in the cytosol. Chorismate mutase (EC 5.4.99.5), encoded by WP_014796252.1 or WP_014796253.1 or WP_014798482.1.
- Nicotinamide adenine dinucleotide + Prephenate => 3-(4-Hydroxyphenyl)pyruvate + CO2 + Nicotinamide adenine dinucleotide - reduced in the cytosol. Prephenate dehydrogenase (EC 1.3.1.12), encoded by WP_014796252.1.
- H+ + Prephenate => CO2 + H2O + Phenylpyruvate in the cytosol. Prephenate dehydratase (EC 4.2.1.91), encoded by WP_014796253.1.